AGORA2 Clostridium viride DSM 6836: Aminosugar metabolism
Organism: Clostridium viride DSM 6836
9 reactions and 10 genes.

1. N-acetylmannosamine 6-phosphate epimerase, EC 5.1.3.9
   N-acetyl-D-mannosamine 6-phosphate(2-) <=> N-acetyl-D-glucosamine 6-phosphate(2-)  (cytosol)
   Genes: g.240353.CDS.1507 or g.240353.CDS.1396

2. Glutamine-Fructose-6-Phosphate Transaminase, EC 2.6.1.16
   D-Fructose 6-phosphate + L-glutamine => D-Glucosamine 6-phosphate + L-glutamate  (cytosol)
   Genes: g.240353.CDS.64

3. UDP-N-Acetylglucosamine Diphosphorylase, EC 2.7.7.23
   N-Acetyl-D-glucosamine 1-phosphate + H+ + UTP => Diphosphate + UDP-N-acetyl-alpha-D-glucosamine(2-)  (cytosol)
   Genes: unknown gene and g.240353.CDS.344

4. UDP-N-acetylglucosamine 2-epimerase, EC 5.1.3.14
   UDP-N-acetyl-alpha-D-glucosamine(2-) <=> UDP-N-acetyl-D-mannosamine  (cytosol)
   Genes: g.240353.CDS.911

5. beta-1,4-N-acetylmannosaminyltransferase, EC 2.4.1.187
   UDP-N-acetyl-D-mannosamine + Undecaprenyl diphospho N-acetyl-glucosamine <=> N-Acetyl-beta-D-mannosaminyl-1,4-N-acetyl-D- glucosaminyldiphosphoundecaprenol + H+ + UDP  (cytosol)
   Genes: g.240353.CDS.2159

6. UDP-N-acetyl-D-glucosamine 2-epimerase (Hydrolysis), EC 3.2.1.183, 5.1.3.14, 5.1.3.7
   H2O + UDP-N-acetyl-alpha-D-glucosamine(2-) <=> N-acetyl-D-mannosamine + H+ + UDP  (cytosol)
   Genes: g.240353.CDS.911

7. UDP-N-Acetylglucosamine 4-Epimerase, EC 5.1.3.7
   UDP-N-acetyl-alpha-D-glucosamine(2-) <=> UDP-N-acetyl-D-galactosamine(2-)  (cytosol)
   Genes: g.240353.CDS.2034

8. UDP-N-acetylglucosamine 1-carboxyvinyltransferase (EC 2.5.1.7)
   Phosphoenolpyruvate + UDP-N-acetyl-alpha-D-glucosamine(2-) <=> phosphate + UDP-N-acetyl-3-O-(1-carboxyvinyl)-D-glucosamine  (cytosol)
   Genes: g.240353.CDS.941 or g.240353.CDS.1028

9. UDPgalactopyranose mutase, EC 5.4.99.9
   UDP-D-galactose(2-) => UDP-D-galacto-1,4-furanose  (cytosol)
   Genes: g.240353.CDS.2132